Organism: Drymodes brunneopygia. Proteins placed by automatic annotation (unreviewed entries).

Sub-pathway: AMP from IMP
Step 1 of 2: adenylosuccinate synthase (EC 6.3.4.4). Genes: Adssl1a (DRYBRU_R13488, A0A7L3K187)
  IMP + L-aspartate + GTP = N(6)-(1,2-dicarboxyethyl)-AMP + GDP + phosphate + 2 H(+) [RHEA:15753]

Pathway: AMP biosynthesis via de novo pathway (purine metabolism) in Drymodes brunneopygia.
